Organism: Massilia eurypsychrophila. Proteins placed by automatic annotation (unreviewed entries).

Member: glycine hydroxymethyltransferase (EC 2.1.2.1). Genes: glyA (CR105_11945, A0A2G8TEZ8)
  (6R)-5,10-methylene-5,6,7,8-tetrahydrofolate + glycine + H2O = (6S)-5,6,7,8-tetrahydrofolate + L-serine [RHEA:15481]
Member: methylenetetrahydrofolate reductase (NADH) (EC 1.5.1.54); methylenetetrahydrofolate reductase [NAD(P)H] (EC 1.5.1.20). Genes: metF (CR105_24805, A0A2G8T8J8)
  (6S)-5-methyl-5,6,7,8-tetrahydrofolate + NAD(+) = (6R)-5,10-methylene-5,6,7,8-tetrahydrofolate + NADH + H(+) [RHEA:19821]
Member: methylenetetrahydrofolate dehydrogenase (NADP(+)) (EC 1.5.1.5); methenyltetrahydrofolate cyclohydrolase (EC 3.5.4.9). Genes: folD (CR105_24450, A0A2G8T8Y0)
  (6R)-5,10-methylene-5,6,7,8-tetrahydrofolate + NADP(+) = (6R)-5,10-methenyltetrahydrofolate + NADPH [RHEA:22812]
  (6R)-5,10-methenyltetrahydrofolate + H2O = (6R)-10-formyltetrahydrofolate + H(+) [RHEA:23700]

Pathway: tetrahydrofolate interconversion (one-carbon metabolism) in Massilia eurypsychrophila.
